Organism: Musa balbisiana
Source: MbalbisianaCyc enzyme list, placed on PMN pathways by enzyme name (computationally predicted pathway/genome database)

Steps:
1. S-adenosyl-L-methionine + H+ => S-adenosyl 3-(methylsulfanyl)propylamine + CO2 (EC 4.1.1.50)
   enzyme: S-adenosylmethionine decarboxylase, encoded by ITC1587_BCHR9_G26186, ITC1587_BCHR5_G14288, ITC1587_BCHR9_G26644, ITC1587_BCHR6_G15141, ITC1587_BCHR3_G05578, ITC1587_BCHR7_G20744, ITC1587_BCHR3_G07568, ITC1587_BCHR11_G34334
2. putrescine + S-adenosyl 3-(methylsulfanyl)propylamine => H+ + spermidine + S-methyl-5'-thioadenosine (EC 2.5.1.16)
   enzyme: spermidine synthase, encoded by ITC1587_BCHR2_G03589, ITC1587_BCHR4_G08937, ITC1587_BCHR4_G09841, ITC1587_BCHR8_G24232, ITC1587_BCHR1_G01677

Genes (13): ITC1587_BCHR9_G26186, ITC1587_BCHR5_G14288, ITC1587_BCHR9_G26644, ITC1587_BCHR6_G15141, ITC1587_BCHR3_G05578, ITC1587_BCHR7_G20744, ITC1587_BCHR3_G07568, ITC1587_BCHR11_G34334, ITC1587_BCHR2_G03589, ITC1587_BCHR4_G08937, ITC1587_BCHR4_G09841, ITC1587_BCHR8_G24232, ITC1587_BCHR1_G01677

Pathway name: spermidine biosynthesis I

Identifier: BSUBPOLYAMSYN-PWY
Synonyms: arginine degradation to spermidine; spermidine biosynthesis
Pathway class: Spermidine Biosynthesis
Part of: L-methionine salvage cycle I (bacteria and plants); superpathway of polyamine biosynthesis II; superpathway of polyamine biosynthesis
Linked pathways: putrescine -> putrescine biosynthesis I -> putrescine biosynthesis III; S-adenosyl-L-methionine -> S-adenosyl-L-methionine biosynthesis
Evidence in the reference record: experimental

Summary (from the reference record of this pathway):
General Information: The polyamines (the most common of which are putrescine, spermidine and spermine) are a group of positively charged organic polycations that are involved in many biological processes, including binding to nucleic acids, stabilizing membranes, and stimulating several enzymes. In plants, polyamines have been involved in senescence and morphogenesis [PMID 11537482]. Their specific molecular functions in vivo are however not yet fully understood. putrescine and spermidine are found in all life forms, and spermine is found mostly in eukaryotes. spermidine is formed by the addition of a propylamine moiety to putrescine, catalyzed by an aminopropyltransferase termed spermidine synthase. The propylamine group is transferred from S-adenosyl 3-(methylthio)propylamine, which is produced by the action of the pyruvoyl-containing enzyme adenosylmethionine decarboxylase. The other product of the aminopropyltransferase reaction is S-methyl-5'-thioadenosine (MTA), which is recycled back to L-methionine.
